Degradation of flavonoids - Arthrobacter agilis
KEGG pathway aagi00946
Organism: Arthrobacter agilis (Prokaryotes > Bacteria > Actinomycetota > Arthrobacter)
The steps and any description are KEGG's general ones. This genome's genes are matched to them by orthology.
Only part of this genome's gene assignments is listed here.
Class: Metabolism > Biosynthesis of other secondary metabolites

## Reactions
* Daidzin => Daidzein. Daidzin + H2O <=> Daidzein + beta-D-Glucose (R13051, EC 3.2.1.21). Catalysed by beta-glucosidase: bglB_1 (NCTC2676_1_00222); beta-glucosidase: NCTC2676_1_00269, bglB_2 (NCTC2676_1_02524).
* Genistin => Genistein. Genistin + H2O <=> Genistein + beta-D-Glucose (R13052, EC 3.2.1.21). Catalysed by beta-glucosidase: bglB_1; beta-glucosidase: NCTC2676_1_00269, bglB_2.
* Isoquercitrin => Quercetin. Isoquercitrin + H2O <=> Quercetin + beta-D-Glucose (R13065, EC 3.2.1.21). Catalysed by beta-glucosidase: bglB_1; beta-glucosidase: NCTC2676_1_00269, bglB_2.
* Naringenin 7-O-beta-D-glucoside => Naringenin. Naringenin 7-O-beta-D-glucoside + H2O <=> Naringenin + beta-D-Glucose (R13081, EC 3.2.1.21). Catalysed by beta-glucosidase: bglB_1; beta-glucosidase: NCTC2676_1_00269, bglB_2.
